PF4V1: predicted functional interactions
Reactome functional interaction network. Organism: Homo sapiens.

PF4V1 has a predicted functional interaction (classifier score) with CCL25 (0.91), CCL26 (0.94), CCL27 (0.91), CCL28 (0.91), CXCL11 (0.92), XCL1 (0.91), XCL2 (0.91).